Organism: Aegilops tauschii
Source: MapMan bin assignment (PLAZA 5.0)

Galactinol synthase (6):
AET2Gv20184700, AET2Gv20184800, AET2Gv20192600, AET4Gv20470700, AET7Gv21151800, AET7Gv21152400

Raffinose synthase (1):
AET3Gv20201400

Stachyose synthase (1):
AET1Gv21025900

Raffinose alpha-galactosidase (1):
AET3Gv20252200

Galactinol-sucrose galactosyltransferase (1):
AET7Gv20338600

MapMan bin: Carbohydrate metabolism > oligosaccharide metabolism
Identifier: 3.4
Parent bin: Carbohydrate metabolism
Child terms with annotated genes: Carbohydrate metabolism > oligosaccharide metabolism > galactinol synthase (6); Carbohydrate metabolism > oligosaccharide metabolism > raffinose synthase (1); Carbohydrate metabolism > oligosaccharide metabolism > stachyose synthase (1); Carbohydrate metabolism > oligosaccharide metabolism > raffinose alpha-galactosidase (1); Carbohydrate metabolism > oligosaccharide metabolism > galactinol-sucrose galactosyltransferase (1)
